L-histidine biosynthesis in Gordonibacter urolithinfaciens

Class: Amino-acid biosynthesis. Proteins placed by automatic annotation (unreviewed entries).

Sub-pathway: L-histidine from 5-phospho-alpha-D-ribose 1-diphosphate
Step 1 of 9: ATP phosphoribosyltransferase (EC 2.4.2.17). Genes: hisZ (GO738_08795, A0A6N8IHX8)
  1-(5-phospho-beta-D-ribosyl)-ATP + diphosphate = 5-phospho-alpha-D-ribose 1-diphosphate + ATP [RHEA:18473]
Step 2 of 9: phosphoribosyl-ATP diphosphatase (EC 3.6.1.31). Genes: GO738_03740 (A0A6N8IFC0)
  1-(5-phospho-beta-D-ribosyl)-ATP + H2O = 1-(5-phospho-beta-D-ribosyl)-5'-AMP + diphosphate + H(+) [RHEA:22828]
Step 3 of 9: phosphoribosyl-AMP cyclohydrolase (EC 3.5.4.19); phosphoribosyl-ATP diphosphatase (EC 3.6.1.31). Genes: hisI (GO738_08835, A0A1Y4FY19)
  1-(5-phospho-beta-D-ribosyl)-5'-AMP + H2O = 1-(5-phospho-beta-D-ribosyl)-5-[(5-phospho-beta-D-ribosylamino)methylideneamino]imidazole-4-carboxamide [RHEA:20049]
  1-(5-phospho-beta-D-ribosyl)-ATP + H2O = 1-(5-phospho-beta-D-ribosyl)-5'-AMP + diphosphate + H(+) [RHEA:22828]
Step 4 of 9: 1-(5-phosphoribosyl)-5-[(5-phosphoribosylamino)methylideneamino]imidazole-4-carboxamide isomerase (EC 5.3.1.16). Genes: hisA (GO738_08820, A0A6N8IHR4)
  1-(5-phospho-beta-D-ribosyl)-5-[(5-phospho-beta-D-ribosylamino)methylideneamino]imidazole-4-carboxamide = 5-[(5-phospho-1-deoxy-D-ribulos-1-ylimino)methylamino]-1-(5-phospho-beta-D-ribosyl)imidazole-4-carboxamide [RHEA:15469]
Step 5 of 9: imidazole glycerol-phosphate synthase (EC 4.3.2.10). Genes: hisF (GO738_08825, A0A6N8II68)
  5-[(5-phospho-1-deoxy-D-ribulos-1-ylimino)methylamino]-1-(5-phospho-beta-D-ribosyl)imidazole-4-carboxamide + L-glutamine = D-erythro-1-(imidazol-4-yl)glycerol 3-phosphate + 5-amino-1-(5-phospho-beta-D-ribosyl)imidazole-4-carboxamide + L-glutamate + H(+) [RHEA:24793]
Step 6 of 9: imidazoleglycerol-phosphate dehydratase (EC 4.2.1.19). Genes: hisB (GO738_08810, A0A6N8IJ72)
  D-erythro-1-(imidazol-4-yl)glycerol 3-phosphate = 3-(imidazol-4-yl)-2-oxopropyl phosphate + H2O [RHEA:11040]
Step 7 of 9: histidinol-phosphate transaminase (EC 2.6.1.9). Genes: hisC (GO738_08805, A0A6N8IHP2)
  L-histidinol phosphate + 2-oxoglutarate = 3-(imidazol-4-yl)-2-oxopropyl phosphate + L-glutamate [RHEA:23744]
Step 8 of 9: histidinol-phosphatase (EC 3.1.3.15). Genes: GO738_13505 (A0A6N8IKC1)
  L-histidinol phosphate + H2O = L-histidinol + phosphate [RHEA:14465]
Step 9 of 9: histidinol dehydrogenase (EC 1.1.1.23). Genes: hisD (GO738_08800, A0A6N8IHW4)
  L-histidinol + 2 NAD(+) + H2O = L-histidine + 2 NADH + 3 H(+) [RHEA:20641]
